One subsystem of EMBL GEMs Mycobacterium triplex DSM 44626, a genome-scale metabolic model of Mycobacterium triplex DSM 44626: 4 reactions and 3 genes.
The model file names no subsystems; reactions are grouped by the subsystem or pathway that their identifiers have in BiGG, VMH, KEGG or MetaCyc, so a group may be only a fragment of its pathway.

reaction | equation | compartment | EC | gene rule | PMID
D-alanine-D-alanine dipeptidase | D-Alanyl-D-alanine + H2O -> 2 D-Alanine | cytosol | 3.4.13.22 | WP_036467089.1 or WP_036471585.1 | -
Murein D,D-endopeptidase (murein5px4p) (periplasm) | H2O + Two disacharide linked murein units, pentapeptide crosslinked tetrapeptide (A2pm->D-ala) (middle of chain) -> Two linked disacharide pentapeptide and tetrapeptide murein units (uncrosslinked, middle of chain) | periplasm | - | WP_036473177.1 | -
Murein lytic transglycosylase (murein4p4p) (periplasm) | Two linked disacharide tetrapeptide murein units (uncrosslinked, middle of chain) -> 2 N-Acetyl-D-glucosamine(anhydrous)N-Acetylmuramyl-tetrapeptide | periplasm | - | - | -
N-Acetyl-D-glucosamine(anhydrous)N-Acetylmuramyl-tetrapeptide amidase (periplasm) | N-Acetyl-D-glucosamine(anhydrous)N-Acetylmuramyl-tetrapeptide + H2O -> L-alanine-D-glutamate-meso-2,6-diaminoheptanedioate-D-alanine + N-Acetyl-D-glucosamine(anhydrous)N-Acetylmuramic acid | periplasm | - | - | -

Subsystem: Murein Recycling